Coenzyme metabolism > tetrapyrrol biosynthesis > 5-aminolevulinic acid formation > glutamate-1-semialdehyde-2,1-aminomutase
Brassica napus, MapMan bin assignment (PLAZA 5.0)

Identifier: 7.12.1.4
Parent bin: Coenzyme metabolism > tetrapyrrol biosynthesis > 5-aminolevulinic acid formation

Genes assigned to this bin (4):
- A06p30190
- A09p08350
- C03p62870
- C09p09420
